Malonyl-CoA biosynthesis in Tumebacillus algifaecis

Class: Lipid metabolism. Proteins placed by automatic annotation (unreviewed entries).

Sub-pathway: malonyl-CoA from acetyl-CoA
Step 1 of 1: biotin carboxylase (EC 6.3.4.14). Genes: accC (CIG75_13910, A0A223D389)
  N(6)-biotinyl-L-lysyl-[protein] + hydrogencarbonate + ATP = N(6)-carboxybiotinyl-L-lysyl-[protein] + ADP + phosphate + H(+) [RHEA:13501]
Step 1 of 1: acetyl-CoA carboxytransferase (EC 2.1.3.15). Genes: accD (CIG75_05545, A0A223CYT4), accA (CIG75_05550, A0A223CZF0)
  N(6)-carboxybiotinyl-L-lysyl-[protein] + acetyl-CoA = N(6)-biotinyl-L-lysyl-[protein] + malonyl-CoA [RHEA:54728]
